A KEGG organism pathway
Organism: Streptomyces spinosirectus (Prokaryotes > Bacteria > Actinomycetota > Streptomyces)
Derived from the reference map by orthology, which does not show that the pathway is active here.

## Reactions
  Prostaglandin E2 => Prostaglandin F2alpha. Prostaglandin F2alpha + NADP+ <=> Prostaglandin E2 + NADPH + H+ (R02581, EC 1.1.1.184, 1.1.1.189). Catalysed by carbonyl reductase 1: LXH13_01475.

Name of this pathway: Arachidonic acid metabolism - Streptomyces spinosirectus
KEGG pathway sspn00590
Class: Metabolism > Lipid metabolism
